Organism: Fundicoccus ignavus. Proteins placed by automatic annotation (unreviewed entries).

Member: glucose-1-phosphate adenylyltransferase (EC 2.7.7.27). Genes: glgC (GIY09_06510, A0A6I2GJX0)
  alpha-D-glucose 1-phosphate + ATP + H(+) = ADP-alpha-D-glucose + diphosphate [RHEA:12120]
Member: starch synthase (EC 2.4.1.21). Genes: glgA (GIY09_06500, A0A6I2GCJ5)
  [(1->4)-alpha-D-glucosyl](n) + ADP-alpha-D-glucose = [(1->4)-alpha-D-glucosyl](n+1) + ADP + H(+) [RHEA:18189]
Other members. Genes: glgB (GIY09_06515, A0A6I2GCM4)

Pathway: glycogen biosynthesis (glycan biosynthesis) in Fundicoccus ignavus.
